Organism: Candidatus Methanoperedens nitratireducens. Proteins placed by automatic annotation (unreviewed entries).

Member: ribonucleoside-diphosphate reductase (EC 1.17.4.1). Genes: ANME2D_01228 (A0A062V883), nrdZ (MNV_90007, A0A284VUE2)
  a 2'-deoxyribonucleoside 5'-diphosphate + [thioredoxin]-disulfide + H2O = a ribonucleoside 5'-diphosphate + [thioredoxin]-dithiol [RHEA:23252]

Pathway: DNA replication (genetic information processing) in Candidatus Methanoperedens nitratireducens.
